XMP biosynthesis via de novo pathway in Intestinimonas butyriciproducens

Class: Purine metabolism. Proteins placed by automatic annotation (unreviewed entries).

Sub-pathway: XMP from IMP
Step 1 of 1: IMP dehydrogenase (EC 1.1.1.205). Genes: guaB (IB211_01981c, A0A0S2W4R8)
  IMP + NAD(+) + H2O = XMP + NADH + H(+) [RHEA:11708]
